CMP-3-deoxy-D-manno-octulosonate biosynthesis in Lunatimonas lonarensis

Class: Nucleotide-sugar biosynthesis. Proteins placed by automatic annotation (unreviewed entries).

Sub-pathway: CMP-3-deoxy-D-manno-octulosonate from 3-deoxy-D-manno-octulosonate and CTP
Step 1 of 1: 3-deoxy-manno-octulosonate cytidylyltransferase (EC 2.7.7.38). Genes: kdsB (ADIS_0029, R7ZZE2)
  3-deoxy-alpha-D-manno-oct-2-ulosonate + CTP = CMP-3-deoxy-beta-D-manno-octulosonate + diphosphate [RHEA:23448]
